Tetrahydrofolate biosynthesis in Hydrogenovibrio crunogenus

Class: Cofactor biosynthesis. Proteins placed by automatic annotation (unreviewed entries).

Sub-pathway: 2-amino-4-hydroxy-6-hydroxymethyl-7,8-dihydropteridine diphosphate from 7,8-dihydroneopterin triphosphate
Step 3 of 4: dihydroneopterin aldolase (EC 4.1.2.25); 7,8-dihydroneopterin epimerase (EC 5.1.99.8). Genes: folB (GHNINEIG_01929, A0A4P7P125)
  7,8-dihydroneopterin = 6-hydroxymethyl-7,8-dihydropterin + glycolaldehyde [RHEA:10540]
  7,8-dihydroneopterin = 7,8-dihydromonapterin [RHEA:45328]

Sub-pathway: 7,8-dihydrofolate from 2-amino-4-hydroxy-6-hydroxymethyl-7,8-dihydropteridine diphosphate and 4-aminobenzoate
Step 1 of 2: dihydropteroate synthase (EC 2.5.1.15). Genes: folP (GHNINEIG_00876, A0A4P7NZ22)
  (7,8-dihydropterin-6-yl)methyl diphosphate + 4-aminobenzoate = 7,8-dihydropteroate + diphosphate [RHEA:19949]
Step 2 of 2: tetrahydrofolate synthase (EC 6.3.2.17); dihydrofolate synthase (EC 6.3.2.12). Genes: folC (GHNINEIG_00869, A0A4P7P0R3)
  (6S)-5,6,7,8-tetrahydrofolyl-(gamma-L-Glu)(n) + L-glutamate + ATP = (6S)-5,6,7,8-tetrahydrofolyl-(gamma-L-Glu)(n+1) + ADP + phosphate + H(+) [RHEA:10580]
  7,8-dihydropteroate + L-glutamate + ATP = 7,8-dihydrofolate + ADP + phosphate + H(+) [RHEA:23584]
  10-formyltetrahydrofolyl-(gamma-L-Glu)(n) + L-glutamate + ATP = 10-formyltetrahydrofolyl-(gamma-L-Glu)(n+1) + ADP + phosphate + H(+) [RHEA:51904]
  (6R)-5,10-methylenetetrahydrofolyl-(gamma-L-Glu)(n) + L-glutamate + ATP = (6R)-5,10-methylenetetrahydrofolyl-(gamma-L-Glu)(n+1) + ADP + phosphate + H(+) [RHEA:51912]

Sub-pathway: 5,6,7,8-tetrahydrofolate from 7,8-dihydrofolate
Step 1 of 1: dihydrofolate reductase (EC 1.5.1.3). Genes: dhfrIII (GHNINEIG_00610, A0A4P7NY84)
  (6S)-5,6,7,8-tetrahydrofolate + NADP(+) = 7,8-dihydrofolate + NADPH + H(+) [RHEA:15009]

Not placed at a step:
Other members. Genes: folK (GHNINEIG_01622, A0A4P7P2L7)
